# DNA damage response > nucleotide excision repair (NER) > multi-functional TFIIh complex > core module > subunit SSL2/XPB

Organism: Lolium perenne
Source: MapMan bin assignment (PLAZA 5.0)

Genes assigned to this bin (1):
- V3.Lp_chr3_0G15090

Identifier: 14.6.3.2.3
Parent bin: DNA damage response > nucleotide excision repair (NER) > multi-functional TFIIh complex > core module
